(R)-pantothenate biosynthesis in Micromonospora narathiwatensis

Class: Cofactor biosynthesis. Proteins placed by automatic annotation (unreviewed entries).

Sub-pathway: (R)-pantoate from 3-methyl-2-oxobutanoate
Step 1 of 2: 3-methyl-2-oxobutanoate hydroxymethyltransferase (EC 2.1.2.11). Genes: panB (GA0070621_3281, A0A1A8ZY79)
  (6R)-5,10-methylene-5,6,7,8-tetrahydrofolate + 3-methyl-2-oxobutanoate + H2O = 2-dehydropantoate + (6S)-5,6,7,8-tetrahydrofolate [RHEA:11824]

Sub-pathway: beta-alanine from L-aspartate
Step 1 of 1: aspartate 1-decarboxylase (EC 4.1.1.11). Genes: panD (GA0070621_4437, A0A1A9A8P3)
  L-aspartate + H(+) = beta-alanine + CO2 [RHEA:19497]

Sub-pathway: (R)-pantothenate from (R)-pantoate and beta-alanine
Step 1 of 1: pantoate--beta-alanine ligase (AMP-forming) (EC 6.3.2.1). Genes: panC (GA0070621_4438, A0A1A9A8E7)
  (R)-pantoate + beta-alanine + ATP = (R)-pantothenate + AMP + diphosphate + H(+) [RHEA:10912]
